Aromatic Compounds Degradation, Toluene Pathway in Thermus brockianus GE 1
Subsystem of EMBL GEMs Thermus brockianus GE 1, a genome-scale metabolic model of Thermus brockianus GE 1. It holds 4 reactions and 3 genes.
The model file names no subsystems; reactions are grouped by the subsystem or pathway that their identifiers have in BiGG, VMH, KEGG or MetaCyc, so a group may be only a fragment of its pathway.

reaction | equation | compartment | EC | gene rule | PMID
CAT23DOX: Catechol 2 3 dioxygenase | O2 + Catechol → 2-Hydroxymuconate semialdehyde | cytosol | 1.13.11.2 | WP_071676210.1 | -
HMSD: 2 Hydroxymuconate semialdehyde | H2O + NAD+ + 2-Hydroxymuconate semialdehyde → 3 H+ + NADH + 2-Hydroxymuconate | cytosol | 1.2.1.85 | WP_071676203.1 | -
4OT: 4 oxalocrotonate tautomerase | 2-Hydroxymuconate ⇌ 4-oxalocrotonate | cytosol | 5.3.2.6 | - | -
4OD: 4 oxalocrotonate decarboxylase | H+ + 4-oxalocrotonate → CO2 + 2-Oxopent-4-enoate | cytosol | - | WP_071676734.1 | -

Genes: WP_071676734.1, WP_071676210.1, WP_071676203.1